7-cyano-7-deazaguanine biosynthesis in Levilactobacillus hammesii DSM 16381

Class: Purine metabolism. Proteins placed by automatic annotation (unreviewed entries).

Member: 6-carboxytetrahydropterin synthase (EC 4.1.2.50). Genes: FD28_GL001150 (A0A0R1UJ44)
  7,8-dihydroneopterin 3'-triphosphate + H2O = 6-carboxy-5,6,7,8-tetrahydropterin + triphosphate + acetaldehyde + 2 H(+) [RHEA:27966]
